DNA replication in Snodgrassella communis

Class: Genetic information processing. Proteins placed by automatic annotation (unreviewed entries).

Member: ribonucleoside-diphosphate reductase (EC 1.17.4.1). Genes: SALWKB29_1276 (A0A066TMQ5)
  a 2'-deoxyribonucleoside 5'-diphosphate + [thioredoxin]-disulfide + H2O = a ribonucleoside 5'-diphosphate + [thioredoxin]-dithiol [RHEA:23252]
Other members. Genes: SALWKB29_1277 (A0A836MRD2)
